(S)-reticuline biosynthesis I in Chordaria linearis
Subsystem of phaeogem Chordaria linearis, a genome-scale metabolic model of Chordaria linearis. It holds 4 reactions and 11 genes.

1. (S)-coclaurine-N-methyltransferase
   S-adenosyl-L-methionine + (S)-coclaurine → H+ + (S)-N-methylcoclaurine + S-adenosyl-L-homocysteine  (cytosol)
   Genes: C_linearis_contig15_3071_1

2. 3-Hydroxy-L-tyrosine carboxy-lyase
   H+ + L-dopa → dopamine + CO2  (cytosol)
   Genes: (C_linearis_contig43_10723_1) or (C_linearis_contig13_2225_1) or (C_linearis_contig53_12326_1) or (C_linearis_contig5_11703_1)

3. L-Tyrosine:2-oxoglutarate aminotransferase
   L-tyrosine + 2-oxoglutarate ⇌ 3-(4-hydroxyphenyl)pyruvate + L-glutamate  (cytosol)
   Genes: (C_linearis_contig64_13732_1) or (C_linearis_contig60_13254_1) or (C_linearis_contig9_16485_1) or (C_linearis_contig116_1676_1) or (C_linearis_contig16_3775_1) or (C_linearis_contig15_3359_1)

4. L-Tyrosine carboxy-lyase
   L-tyrosine + H+ → tyramine + CO2  (cytosol)
   Genes: (C_linearis_contig43_10723_1) or (C_linearis_contig13_2225_1) or (C_linearis_contig53_12326_1) or (C_linearis_contig5_11703_1)